A KEGG organism pathway
Organism: Xiphophorus couchianus (Monterrey platyfish) (Eukaryotes > Animals > Fishes > other Teleostei)
Derived from the reference map by orthology, which does not show that the pathway is active here.

[Reaction sequence 1]
1. L-Leucine <=> 4-Methyl-2-oxopentanoate. L-Leucine + 2-Oxoglutarate <=> 4-Methyl-2-oxopentanoate + L-Glutamate (R01090, EC 2.6.1.42). Catalysed by branched-chain amino acid aminotransferase: 114146422, bcat2 (114159726).
2. 4-Methyl-2-oxopentanoate + Enzyme N6-(lipoyl)lysine => [Dihydrolipoyllysine-residue (2-methylpropanoyl)transferase] S-(3-methylbutanoyl)dihydrolipoyllysine. 4-Methyl-2-oxopentanoate + Thiamin diphosphate <=> 3-Methyl-1-hydroxybutyl-ThPP + CO2 (R07601, EC 1.2.4.4). Catalysed by 2-oxoisovalerate dehydrogenase E1 component subunit alpha: 114133515, 114133516; 2-oxoisovalerate dehydrogenase E1 component subunit beta: bckdhb (114144908). Then: 3-Methyl-1-hydroxybutyl-ThPP + Enzyme N6-(lipoyl)lysine <=> [Dihydrolipoyllysine-residue (2-methylpropanoyl)transferase] S-(3-methylbutanoyl)dihydrolipoyllysine + Thiamin diphosphate (R07602, EC 1.2.4.4). Catalysed by 2-oxoisovalerate dehydrogenase E1 component subunit alpha: 114133515, 114133516; 2-oxoisovalerate dehydrogenase E1 component subunit beta: bckdhb.
3. [Dihydrolipoyllysine-residue (2-methylpropanoyl)transferase] S-(3-methylbutanoyl)dihydrolipoyllysine => 3-Methylbutanoyl-CoA + Enzyme N6-(dihydrolipoyl)lysine. 3-Methylbutanoyl-CoA + Enzyme N6-(dihydrolipoyl)lysine <=> CoA + [Dihydrolipoyllysine-residue (2-methylpropanoyl)transferase] S-(3-methylbutanoyl)dihydrolipoyllysine (R04097, EC 2.3.1.168). Catalysed by 2-oxoisovalerate dehydrogenase E2 component (dihydrolipoyl transacylase): dbt (114141387).
4. Enzyme N6-(dihydrolipoyl)lysine => Enzyme N6-(lipoyl)lysine. Enzyme N6-(dihydrolipoyl)lysine + NAD+ <=> Enzyme N6-(lipoyl)lysine + NADH + H+ (R07618, EC 1.8.1.4). Catalysed by dihydrolipoyl dehydrogenase: dld (114143110).
5. From the product of step 3: 3-Methylbutanoyl-CoA => 3-Methylcrotonyl-CoA. 3-Methylbutanoyl-CoA + FAD <=> 3-Methylcrotonyl-CoA + FADH2 (R04095, EC 1.3.8.4, 1.3.8.7). Catalysed by acyl-CoA dehydrogenase: acadm (114146211); isovaleryl-CoA dehydrogenase: ivd (114134340).
6. 3-Methylcrotonyl-CoA => 3-Methylglutaconyl-CoA. ATP + 3-Methylcrotonyl-CoA + HCO3- <=> ADP + Orthophosphate + 3-Methylglutaconyl-CoA (R04138, EC 6.4.1.4). Catalysed by 3-methylcrotonyl-CoA carboxylase alpha subunit: mccc1 (114150548); 3-methylcrotonyl-CoA carboxylase beta subunit: 114150553, mccc2 (114154927).
7. 3-Methylglutaconyl-CoA <=> (S)-3-Hydroxy-3-methylglutaryl-CoA. (S)-3-Hydroxy-3-methylglutaryl-CoA <=> 3-Methylglutaconyl-CoA + H2O (R02085, EC 4.2.1.18). Catalysed by methylglutaconyl-CoA hydratase: auh (114149508).
8. (S)-3-Hydroxy-3-methylglutaryl-CoA => Acetoacetate. (S)-3-Hydroxy-3-methylglutaryl-CoA <=> Acetyl-CoA + Acetoacetate (R01360, EC 4.1.3.4). Catalysed by hydroxymethylglutaryl-CoA lyase: hmgcl (114134061), hmgcll1 (114138482).

[Reaction sequence 2]
1. Propanoyl-CoA => (S)-Methylmalonyl-CoA. ATP + Propanoyl-CoA + HCO3- <=> ADP + Orthophosphate + (S)-Methylmalonyl-CoA (R01859, EC 6.4.1.3). Catalysed by propionyl-CoA carboxylase alpha subunit: pcca (114138154); propionyl-CoA carboxylase beta subunit: pccb (114133900).
2. (S)-Methylmalonyl-CoA <=> (R)-Methylmalonyl-CoA. (R)-Methylmalonyl-CoA <=> (S)-Methylmalonyl-CoA (R02765, EC 5.1.99.1). Catalysed by methylmalonyl-CoA/ethylmalonyl-CoA epimerase: mcee (114142881).
3. (R)-Methylmalonyl-CoA <=> Succinyl-CoA (R00833, EC 5.4.99.2). Catalysed by methylmalonyl-CoA mutase: mmut (114158448).

[Further reactions]
  3-Methyl-2-oxobutanoic acid + Thiamin diphosphate => 2-Methyl-1-hydroxypropyl-ThPP. 3-Methyl-2-oxobutanoic acid + Thiamin diphosphate <=> 2-Methyl-1-hydroxypropyl-ThPP + CO2 (R07599, EC 1.2.4.4). Catalysed by 2-oxoisovalerate dehydrogenase E1 component subunit alpha: 114133515, 114133516; 2-oxoisovalerate dehydrogenase E1 component subunit beta: bckdhb.
  2-Methyl-1-hydroxypropyl-ThPP + Enzyme N6-(lipoyl)lysine <=> [Dihydrolipoyllysine-residue (2-methylpropanoyl)transferase] S-(2-methylpropanoyl)dihydrolipoyllysine + Thiamin diphosphate (R07600, EC 1.2.4.4). Catalysed by 2-oxoisovalerate dehydrogenase E1 component subunit alpha: 114133515, 114133516; 2-oxoisovalerate dehydrogenase E1 component subunit beta: bckdhb.
  (S)-3-Methyl-2-oxopentanoic acid + Thiamin diphosphate => 2-Methyl-1-hydroxybutyl-ThPP. (S)-3-Methyl-2-oxopentanoic acid + Thiamin diphosphate <=> 2-Methyl-1-hydroxybutyl-ThPP + CO2 (R07603, EC 1.2.4.4). Catalysed by 2-oxoisovalerate dehydrogenase E1 component subunit alpha: 114133515, 114133516; 2-oxoisovalerate dehydrogenase E1 component subunit beta: bckdhb.
  Enzyme N6-(lipoyl)lysine + 2-Methyl-1-hydroxybutyl-ThPP => [Dihydrolipoyllysine-residue (2-methylpropanoyl)transferase] S-(2-methylbutanoyl)dihydrolipoyllysine + Thiamin diphosphate. 2-Methyl-1-hydroxybutyl-ThPP + Enzyme N6-(lipoyl)lysine <=> [Dihydrolipoyllysine-residue (2-methylpropanoyl)transferase] S-(2-methylbutanoyl)dihydrolipoyllysine + Thiamin diphosphate (R07604, EC 1.2.4.4). Catalysed by 2-oxoisovalerate dehydrogenase E1 component subunit alpha: 114133515, 114133516; 2-oxoisovalerate dehydrogenase E1 component subunit beta: bckdhb.
  [Dihydrolipoyllysine-residue (2-methylpropanoyl)transferase] S-(2-methylbutanoyl)dihydrolipoyllysine => (S)-2-Methylbutanoyl-CoA + Enzyme N6-(dihydrolipoyl)lysine. (S)-2-Methylbutanoyl-CoA + Enzyme N6-(dihydrolipoyl)lysine <=> CoA + [Dihydrolipoyllysine-residue (2-methylpropanoyl)transferase] S-(2-methylbutanoyl)dihydrolipoyllysine (R03174, EC 2.3.1.168). Catalysed by 2-oxoisovalerate dehydrogenase E2 component (dihydrolipoyl transacylase): dbt.
  (S)-2-Methylbutanoyl-CoA => 2-Methylbut-2-enoyl-CoA. (S)-2-Methylbutanoyl-CoA + Acceptor <=> 2-Methylbut-2-enoyl-CoA + Reduced acceptor (R03172, EC 1.3.8.1, 1.3.8.5, 1.3.8.7). Catalysed by butyryl-CoA dehydrogenase: acads (114149491); acyl-CoA dehydrogenase: acadm; short-chain 2-methylacyl-CoA dehydrogenase: acadsb (114152310).
  2-Methylbut-2-enoyl-CoA => (2S,3S)-3-Hydroxy-2-methylbutanoyl-CoA. (2S,3S)-3-Hydroxy-2-methylbutanoyl-CoA <=> 2-Methylbut-2-enoyl-CoA + H2O (R04204, EC 4.2.1.17). Catalysed by enoyl-CoA hydratase: echs1 (114138350); enoyl-CoA hydratase / 3-hydroxyacyl-CoA dehydrogenase / 3,2-trans-enoyl-CoA isomerase: ehhadh (114148066); enoyl-CoA hydratase / long-chain 3-hydroxyacyl-CoA dehydrogenase: hadhab (114133804).
  (2S,3S)-3-Hydroxy-2-methylbutanoyl-CoA <=> 2-Methylacetoacetyl-CoA. (2S,3S)-3-Hydroxy-2-methylbutanoyl-CoA + NAD+ <=> 2-Methylacetoacetyl-CoA + NADH + H+ (R04203, EC 1.1.1.178, 1.1.1.35). Catalysed by 3-hydroxyacyl-CoA dehydrogenase: hadh (114145464); enoyl-CoA hydratase / 3-hydroxyacyl-CoA dehydrogenase / 3,2-trans-enoyl-CoA isomerase: ehhadh; 3-hydroxyacyl-CoA dehydrogenase / 3-hydroxy-2-methylbutyryl-CoA dehydrogenase: hsd17b10 (114141158).
  2-Methylacetoacetyl-CoA => Propanoyl-CoA + Acetyl-CoA. Propanoyl-CoA + Acetyl-CoA <=> CoA + 2-Methylacetoacetyl-CoA (R00927, EC 2.3.1.16). Catalysed by acetyl-CoA acyltransferase 2: acaa2 (114154595); acetyl-CoA acyltransferase: hadhb (114158666); acetyl-CoA acyltransferase 1: acaa1 (114144298).
  Acetyl-CoA <=> Acetoacetyl-CoA. 2 Acetyl-CoA <=> CoA + Acetoacetyl-CoA (R00238, EC 2.3.1.16, 2.3.1.9). Catalysed by acetyl-CoA C-acetyltransferase: acat1 (114153508), acat2 (114158694); acetyl-CoA acyltransferase 2: acaa2; acetyl-CoA acyltransferase: hadhb; acetyl-CoA acyltransferase 1: acaa1.
  Acetyl-CoA + Acetoacetyl-CoA => (S)-3-Hydroxy-3-methylglutaryl-CoA. (S)-3-Hydroxy-3-methylglutaryl-CoA + CoA <=> Acetyl-CoA + H2O + Acetoacetyl-CoA (R01978, EC 2.3.3.10). Catalysed by hydroxymethylglutaryl-CoA synthase: hmgcs1 (114149113).
  [Dihydrolipoyllysine-residue (2-methylpropanoyl)transferase] S-(2-methylpropanoyl)dihydrolipoyllysine => 2-Methylpropanoyl-CoA + Enzyme N6-(dihydrolipoyl)lysine. 2-Methylpropanoyl-CoA + Enzyme N6-(dihydrolipoyl)lysine <=> CoA + [Dihydrolipoyllysine-residue (2-methylpropanoyl)transferase] S-(2-methylpropanoyl)dihydrolipoyllysine (R02662, EC 2.3.1.168). Catalysed by 2-oxoisovalerate dehydrogenase E2 component (dihydrolipoyl transacylase): dbt.
  2-Methylpropanoyl-CoA => 2-Methylprop-2-enoyl-CoA. 2-Methylpropanoyl-CoA + Acceptor <=> 2-Methylprop-2-enoyl-CoA + Reduced acceptor (R02661, EC 1.3.8.1, 1.3.8.5, 1.3.8.7, 1.3.99.-). Catalysed by butyryl-CoA dehydrogenase: acads; acyl-CoA dehydrogenase: acadm; short-chain 2-methylacyl-CoA dehydrogenase: acadsb; isobutyryl-CoA dehydrogenase: acad8 (114161416).
  2-Methylprop-2-enoyl-CoA => (S)-3-Hydroxyisobutyryl-CoA. 2-Methylprop-2-enoyl-CoA + H2O <=> (S)-3-Hydroxyisobutyryl-CoA (R04224, EC 4.2.1.17). Catalysed by enoyl-CoA hydratase: echs1; enoyl-CoA hydratase / 3-hydroxyacyl-CoA dehydrogenase / 3,2-trans-enoyl-CoA isomerase: ehhadh; enoyl-CoA hydratase / long-chain 3-hydroxyacyl-CoA dehydrogenase: hadhab.
  (S)-3-Hydroxyisobutyryl-CoA => (S)-3-Hydroxyisobutyrate. (S)-3-Hydroxyisobutyryl-CoA + H2O <=> CoA + (S)-3-Hydroxyisobutyrate (R05064, EC 3.1.2.4). Catalysed by 3-hydroxyisobutyryl-CoA hydrolase: hibch (114147655).
  (S)-3-Hydroxyisobutyrate <=> (S)-Methylmalonate semialdehyde. (S)-3-Hydroxyisobutyrate + NAD+ <=> (S)-Methylmalonate semialdehyde + NADH + H+ (R05066, EC 1.1.1.31). Catalysed by 3-hydroxyisobutyrate dehydrogenase: hibadhb (114141961), hibadha (114155701).
  (S)-Methylmalonate semialdehyde => Methylmalonate. (S)-Methylmalonate semialdehyde + NAD+ + H2O <=> Methylmalonate + NADH + H+ (R03869, EC 1.2.1.3). Catalysed by aldehyde dehydrogenase (NAD+): 114133458, 114133459, aldh16a1 (114148497), aldh2 (114152492), aldh3a2b (114152960); aldehyde dehydrogenase family 9 member A1: aldh9a1b (114145904), aldh9a1a.1 (114151030); aldehyde dehydrogenase family 7 member A1: aldh7a1 (114150635).
  Methylmalonate => (R)-Methylmalonyl-CoA. Methylmalonate + CoA + ATP <=> (R)-Methylmalonyl-CoA + AMP + Diphosphate (R03383, EC 6.2.1.-). Catalysed by malonyl-CoA/methylmalonyl-CoA synthetase: acsf3 (114143356).
  (S)-Methylmalonate semialdehyde => Methylmalonate. Methylmalonate + Hydrogen peroxide <=> (S)-Methylmalonate semialdehyde + Oxygen + H2O (R03871, EC 1.2.3.1). Catalysed by aldehyde oxidase: aox6 (114140277).
  3-Methylcrotonyl-CoA <=> 3-Hydroxyisovaleryl-CoA. 3-Hydroxyisovaleryl-CoA <=> 3-Methylcrotonyl-CoA + H2O (R04137, EC 4.2.1.17). Catalysed by enoyl-CoA hydratase: echs1; enoyl-CoA hydratase / 3-hydroxyacyl-CoA dehydrogenase / 3,2-trans-enoyl-CoA isomerase: ehhadh; enoyl-CoA hydratase / long-chain 3-hydroxyacyl-CoA dehydrogenase: hadhab.
  Acetoacetate <=> Acetoacetyl-CoA. Succinyl-CoA + Acetoacetate <=> Succinate + Acetoacetyl-CoA (R00410, EC 2.8.3.5). Catalysed by 3-oxoacid CoA-transferase: oxct1a (114154899).
  Acetoacetate => Acetoacetyl-CoA. ATP + Acetoacetate + CoA <=> AMP + Diphosphate + Acetoacetyl-CoA (R01357, EC 6.2.1.16). Catalysed by acetoacetyl-CoA synthetase: aacs (114154844).
  L-Valine <=> 3-Methyl-2-oxobutanoic acid. L-Valine + 2-Oxoglutarate <=> 3-Methyl-2-oxobutanoic acid + L-Glutamate (R01214, EC 2.6.1.42). Catalysed by branched-chain amino acid aminotransferase: 114146422, bcat2.
  (R)-3-Amino-2-methylpropanoate <=> 2-Methyl-3-oxopropanoate. (R)-3-Amino-2-methylpropanoate + Pyruvate <=> 2-Methyl-3-oxopropanoate + L-Alanine (R02050, EC 2.6.1.40). Catalysed by alanine-glyoxylate transaminase / (R)-3-amino-2-methylpropionate-pyruvate transaminase: agxt2 (114150170).
  2-Methyl-3-oxopropanoate => Propanoyl-CoA. 2-Methyl-3-oxopropanoate + CoA + NAD+ <=> Propanoyl-CoA + CO2 + NADH + H+ (R00922, EC 1.2.1.27). Catalysed by malonate-semialdehyde dehydrogenase (acetylating) / methylmalonate-semialdehyde dehydrogenase: aldh6a1 (114134456), 114158333.
  L-Isoleucine => (S)-3-Methyl-2-oxopentanoic acid. L-Isoleucine + H2O + Oxygen <=> (S)-3-Methyl-2-oxopentanoic acid + Ammonia + Hydrogen peroxide (R02197, EC 1.4.3.2). Catalysed by L-amino-acid oxidase: il4i1 (114149637), 114156799, 114156839, 114157965.
  L-Isoleucine <=> (S)-3-Methyl-2-oxopentanoic acid. L-Isoleucine + 2-Oxoglutarate <=> (S)-3-Methyl-2-oxopentanoic acid + L-Glutamate (R02199, EC 2.6.1.42). Catalysed by branched-chain amino acid aminotransferase: 114146422, bcat2.
  L-3-Aminoisobutanoate <=> (S)-Methylmalonate semialdehyde. L-3-Aminoisobutanoate + 2-Oxoglutarate <=> (S)-Methylmalonate semialdehyde + L-Glutamate (R04188, EC 2.6.1.22). Catalysed by 4-aminobutyrate aminotransferase / (S)-3-amino-2-methylpropionate transaminase: abat (114147610).

The pathway described above: Valine, leucine and isoleucine degradation - Xiphophorus couchianus (Monterrey platyfish)
KEGG pathway xco00280
Class: Metabolism > Amino acid metabolism

[Modules complete in this genome]
  Leucine degradation, leucine => acetoacetate + acetyl-CoA (M00036)
  Propanoyl-CoA metabolism, propanoyl-CoA => succinyl-CoA (M00741)
